# Gpr19
Organism: Rattus norvegicus
Protein name: Probable G protein-coupled receptor 19

Ligands in cell-cell communication lists:
Enho: listed by ConnectomeDB2025; inferred from the human pair; PMID 28476646